TMEM186
Organism: Homo sapiens
Evidence: text mining, prediction, high-throughput screens or automatic expansion of pathway diagrams; not curated as such by hand
Identifier: Q96B77
Protein name: Transmembrane protein 186

Text-mined or predicted regulation:
Transcription factors without a cited paper, each regulates transcription of TMEM186: CTCF, FOXA1, GATA3, HNF4A, MITF, STAT1 [PAZAR, DoRothEA confidence D]; E2F1 [RegNetwork, TRED, DoRothEA confidence D]; ELF1, MYC, SIN3A [ENCODE-proximal]; ESR1 [HOCOMOCO, JASPAR, PAZAR, DoRothEA confidence C]

Intercellular roles and location: intracellular, transmembrane